Fatty acid oxidation in Enterococcus gallinarum ERR2221347
Subsystem of AGORA2 Enterococcus gallinarum ERR2221347, a genome-scale metabolic model of Enterococcus gallinarum ERR2221347, version 2.01. It holds 3 reactions and 4 genes.

1. Acetyl Coenzyme A Carboxylase, EC 6.4.1.2
   Acetyl-CoA + ATP + Bicarbonate => ADP + H+ + Malonyl-CoA + phosphate  (cytosol)
   Genes: ERR2221347.contigs.RAST.CDS.837

2. Malonyl Coenzyme A-Acp Transacylase, EC 2.3.1.85
   acyl carrier protein + Malonyl-CoA <=> CoA + Malonyl-[acyl-carrier protein]  (cytosol)
   Genes: ERR2221347.contigs.RAST.CDS.2706

3. Acetyl Coenzyme A Acp Transacylase, EC 2.3.1.38
   acyl carrier protein + Acetyl-CoA <=> Acetyl-ACP + CoA  (cytosol)
   Genes: ERR2221347.contigs.RAST.CDS.2708 and ERR2221347.contigs.RAST.CDS.2704